A KEGG organism pathway
Organism: Alicyclobacillus acidocaldarius subsp. acidocaldarius DSM 446 (Prokaryotes > Bacteria > Bacilli > Alicyclobacillus)
The steps and any description are KEGG's general ones. This genome's genes are matched to them by orthology.

Genes:
* Aaci_0744: enolase [K01689; EC 4.2.1.11]
* Aaci_1442: polyribonucleotide nucleotidyltransferase [K00962; EC 2.7.7.8]
* Aaci_0747: ribonuclease R [K12573; EC 3.1.13.1]
* Aaci_1472: DEAD/DEAH box helicase domain protein [K05592; EC 5.6.2.7]
* Aaci_2782: transcription termination factor Rho [K03628]
* Aaci_1475: metal dependent phosphohydrolase [K18682; EC 3.1.-.-]
* Aaci_1460: beta-lactamase domain protein [K12574; EC 3.1.-.-]
* Aaci_2046: hydrolase of the metallo-beta-lactamase superfamily-like [K12574; EC 3.1.-.-]
* Aaci_2135: 6-phosphofructokinase [K00850; EC 2.7.1.11]
* Aaci_1996: chaperone protein DnaK [K04043]
* Aaci_0380: chaperonin GroEL [K04077; EC 5.6.1.7]
* Aaci_1490: RNA chaperone Hfq [K03666]
* Aaci_2316: Polyphosphate kinase [K00937; EC 2.7.4.1]

Name of this pathway: RNA degradation - Alicyclobacillus acidocaldarius subsp. acidocaldarius DSM 446
KEGG pathway aac03018
Class: Genetic Information Processing > Folding, sorting and degradation
